Organism: Chlorogloeopsis fritschii PCC 6912. Proteins placed by automatic annotation (unreviewed entries).

Sub-pathway: iminoaspartate from L-aspartate (oxidase route)
Step 1 of 1: L-aspartate oxidase (EC 1.4.3.16). Genes: nadB (PCC6912_17640, A0A433NMA8)
  L-aspartate + O2 = iminosuccinate + H2O2 [RHEA:25876]

Sub-pathway: nicotinate D-ribonucleotide from nicotinate
Step 1 of 1: nicotinate phosphoribosyltransferase (EC 6.3.4.21). Genes: PCC6912_12190 (A0A3S0Y6E1)
  5-phospho-alpha-D-ribose 1-diphosphate + nicotinate + ATP + H2O = nicotinate beta-D-ribonucleotide + ADP + phosphate + diphosphate [RHEA:36163]

Sub-pathway: quinolinate from iminoaspartate
Step 1 of 1: quinolinate synthase (EC 2.5.1.72). Genes: nadA (PCC6912_36900, A0A3S0XPV6)
  iminosuccinate + dihydroxyacetone phosphate = quinolinate + phosphate + 2 H2O + H(+) [RHEA:25888]

Sub-pathway: nicotinate D-ribonucleotide from quinolinate
Step 1 of 1: nicotinate-nucleotide diphosphorylase (carboxylating) (EC 2.4.2.19). Genes: nadC (PCC6912_38140, A0A3S0Y621)
  nicotinate beta-D-ribonucleotide + CO2 + diphosphate = quinolinate + 5-phospho-alpha-D-ribose 1-diphosphate + 2 H(+) [RHEA:12733]

Sub-pathway: deamido-NAD(+) from nicotinate D-ribonucleotide
Step 1 of 1: nicotinate-nucleotide adenylyltransferase (EC 2.7.7.18). Genes: nadD (PCC6912_12180, A0A3S0YIA6), nadD (PCC6912_33970, A0A433NBG6)
  nicotinate beta-D-ribonucleotide + ATP + H(+) = deamido-NAD(+) + diphosphate [RHEA:22860]

Sub-pathway: NAD(+) from deamido-NAD(+) (L-Gln route)
Step 1 of 1: NAD(+) synthase (glutamine-hydrolyzing) (EC 6.3.5.1). Genes: nadE (PCC6912_12160, A0A3S1FT67)
  deamido-NAD(+) + L-glutamine + ATP + H2O = L-glutamate + AMP + diphosphate + NAD(+) + H(+) [RHEA:24384]

Pathway: NAD(+) biosynthesis (cofactor biosynthesis) in Chlorogloeopsis fritschii PCC 6912.
